Organism: Tarenaya hassleriana
Source: MapMan bin assignment (PLAZA 5.0)

Genes assigned to this bin (1):
- THA.LOC104818584

MapMan bin: Coenzyme metabolism > NAD/NADP biosynthesis > NAD homeostasis > nicotinate N-methyltransferase
Identifier: 7.9.6.1
Parent bin: Coenzyme metabolism > NAD/NADP biosynthesis > NAD homeostasis
